L-leucine biosynthesis in Deinococcus reticulitermitis

Class: Amino-acid biosynthesis. Proteins placed by automatic annotation (unreviewed entries).

Sub-pathway: L-leucine from 3-methyl-2-oxobutanoate
Step 1 of 4: 2-isopropylmalate synthase (EC 2.3.3.13). Genes: leuA (SAMN04488058_11274, A0A1H7ADN8)
  3-methyl-2-oxobutanoate + acetyl-CoA + H2O = (2S)-2-isopropylmalate + CoA + H(+) [RHEA:21524]
Step 2 of 4: 3-isopropylmalate dehydratase (EC 4.2.1.33). Genes: leuC (SAMN04488058_103159, A0A1H6VSM1), leuD (SAMN04488058_103162, A0A1H6VUA6), leuC (SAMN04488058_11253, A0A1H7AAS0)
  (2R,3S)-3-isopropylmalate = (2S)-2-isopropylmalate [RHEA:32287]
Step 3 of 4: 3-isopropylmalate dehydrogenase (EC 1.1.1.85). Genes: leuB (SAMN04488058_103163, A0A1H6VLB0)
  (2R,3S)-3-isopropylmalate + NAD(+) = 4-methyl-2-oxopentanoate + CO2 + NADH [RHEA:32271]
Step 4 of 4: branched-chain-amino-acid transaminase (EC 2.6.1.42). Genes: SAMN04488058_11264 (A0A1H7AL40)
  L-leucine + 2-oxoglutarate = 4-methyl-2-oxopentanoate + L-glutamate [RHEA:18321]
  L-valine + 2-oxoglutarate = 3-methyl-2-oxobutanoate + L-glutamate [RHEA:24813]
  L-isoleucine + 2-oxoglutarate = (S)-3-methyl-2-oxopentanoate + L-glutamate [RHEA:24801]
